Menaquinone biosynthesis in Marinococcus halophilus

Class: Quinol/quinone metabolism. Proteins placed by automatic annotation (unreviewed entries).

Sub-pathway: menaquinol from 1,4-dihydroxy-2-naphthoate
Step 2 of 2: demethylmenaquinone methyltransferase (EC 2.1.1.163). Genes: menG (MHA01_08100, A0A510Y3N0)
  a 2-demethylmenaquinol + S-adenosyl-L-methionine = a menaquinol + S-adenosyl-L-homocysteine + H(+) [RHEA:42640]

Not placed at a step:
Member: futalosine hydrolase (EC 3.2.2.26). Genes: mqnB (MHA01_14170, A0A510Y596)
  futalosine + H2O = dehypoxanthine futalosine + hypoxanthine [RHEA:25904]
Member: aminodeoxyfutalosine synthase (EC 2.5.1.120). Genes: mqnE (MHA01_24190, A0A510Y814)
  3-[(1-carboxyvinyl)-oxy]benzoate + S-adenosyl-L-methionine + H2O = 6-amino-6-deoxyfutalosine + hydrogencarbonate + L-methionine + H(+) [RHEA:33075]
Member: cyclic dehypoxanthinyl futalosine synthase (EC 1.21.98.1). Genes: mqnC (MHA01_10160, A0A510Y5R7)
  dehypoxanthine futalosine + S-adenosyl-L-methionine = cyclic dehypoxanthinylfutalosinate + 5'-deoxyadenosine + L-methionine + H(+) [RHEA:33083]
Member: 5,8-dihydroxy-2-naphthoate synthase (EC 4.1.99.29). Genes: mqnD (MHA01_14160, A0A510Y735)
  cyclic dehypoxanthinylfutalosinate = 1,4-dihydroxy-6-naphthoate + dihydroxyacetone [RHEA:33087]
Member: chorismate dehydratase (EC 4.2.1.151). Genes: mqnA (MHA01_08080, A0A510Y405)
  chorismate = 3-[(1-carboxyvinyl)-oxy]benzoate + H2O [RHEA:40051]
Other members. Genes: menA (MHA01_21170, A0A510Y769)
